A KEGG organism pathway
Organism: Hymenobacter volaticus (Prokaryotes > Bacteria > Bacteroidota > Hymenobacter)
Genes are placed on KEGG's reference pathway by orthology. The organism may not use every step.

Reaction sequence 1:
(1) L-Aspartate => 4-Phospho-L-aspartate. ATP + L-Aspartate <=> ADP + 4-Phospho-L-aspartate (R00480, EC 2.7.2.4). Catalysed by aspartate kinase: MUN86_05815, MUN86_07215; bifunctional aspartokinase / homoserine dehydrogenase 1: thrA (MUN86_22375).
(2) 4-Phospho-L-aspartate => L-Aspartate 4-semialdehyde. L-Aspartate 4-semialdehyde + Orthophosphate + NADP+ <=> 4-Phospho-L-aspartate + NADPH + H+ (R02291, EC 1.2.1.11). Catalysed by aspartate-semialdehyde dehydrogenase: MUN86_20015.
(3) L-Aspartate 4-semialdehyde => (2S,4S)-4-Hydroxy-2,3,4,5-tetrahydrodipicolinate. L-Aspartate 4-semialdehyde + Pyruvate <=> (2S,4S)-4-Hydroxy-2,3,4,5-tetrahydrodipicolinate + H2O (R10147, EC 4.3.3.7). Catalysed by 4-hydroxy-tetrahydrodipicolinate synthase: MUN86_08935, MUN86_28940.
(4) (2S,4S)-4-Hydroxy-2,3,4,5-tetrahydrodipicolinate => 2,3,4,5-Tetrahydrodipicolinate. 2,3,4,5-Tetrahydrodipicolinate + NAD+ + H2O <=> (2S,4S)-4-Hydroxy-2,3,4,5-tetrahydrodipicolinate + NADH + H+ (R04198, EC 1.17.1.8). Catalysed by 4-hydroxy-tetrahydrodipicolinate reductase: dapB (MUN86_16745). Alternatively: 2,3,4,5-Tetrahydrodipicolinate + NADP+ + H2O <=> (2S,4S)-4-Hydroxy-2,3,4,5-tetrahydrodipicolinate + NADPH + H+ (R04199, EC 1.17.1.8). Catalysed by 4-hydroxy-tetrahydrodipicolinate reductase: dapB.
(5) 2,3,4,5-Tetrahydrodipicolinate <=> LL-2,6-Diaminoheptanedioate. LL-2,6-Diaminoheptanedioate + 2-Oxoglutarate <=> 2,3,4,5-Tetrahydrodipicolinate + L-Glutamate + H2O (R07613, EC 2.6.1.83). Catalysed by LL-diaminopimelate aminotransferase: MUN86_22655.
(6) LL-2,6-Diaminoheptanedioate <=> meso-2,6-Diaminoheptanedioate (R02735, EC 5.1.1.7). Catalysed by diaminopimelate epimerase: dapF (MUN86_19135).
(7) meso-2,6-Diaminoheptanedioate => L-Lysine. meso-2,6-Diaminoheptanedioate <=> L-Lysine + CO2 (R00451, EC 4.1.1.20). Catalysed by diaminopimelate decarboxylase: lysA (MUN86_07210).

Reaction sequence 2 (genes listed for only part of it):
(1) L-Aspartate => 4-Phospho-L-aspartate. Reaction R00480 (MUN86_05815, MUN86_07215, thrA), as in step 1 of reaction sequence 1.
(2) 4-Phospho-L-aspartate => L-Aspartate 4-semialdehyde. Reaction R02291 (MUN86_20015), as in step 2 of reaction sequence 1.
(3) L-Aspartate 4-semialdehyde => (2S,4S)-4-Hydroxy-2,3,4,5-tetrahydrodipicolinate. Reaction R10147 (MUN86_08935, MUN86_28940), as in step 3 of reaction sequence 1.
(4) (2S,4S)-4-Hydroxy-2,3,4,5-tetrahydrodipicolinate => 2,3,4,5-Tetrahydrodipicolinate. Reaction R04198 (dapB), as in step 4 of reaction sequence 1. Alternatively: Reaction R04199 (dapB), as in step 4 of reaction sequence 1.
(5) 2,3,4,5-Tetrahydrodipicolinate => N-Succinyl-2-L-amino-6-oxoheptanedioate. Succinyl-CoA + 2,3,4,5-Tetrahydrodipicolinate + H2O <=> CoA + N-Succinyl-2-L-amino-6-oxoheptanedioate (R04365, EC 2.3.1.117). Catalysed by 2,3,4,5-tetrahydropyridine-2,6-dicarboxylate N-succinyltransferase: MUN86_10725.
(6) N-Succinyl-2-L-amino-6-oxoheptanedioate <=> N-Succinyl-LL-2,6-diaminoheptanedioate. N-Succinyl-LL-2,6-diaminoheptanedioate + 2-Oxoglutarate <=> N-Succinyl-2-L-amino-6-oxoheptanedioate + L-Glutamate (R04475, EC 2.6.1.17). Catalysed by acetylornithine/N-succinyldiaminopimelate aminotransferase: MUN86_06025, MUN86_13985.
(7) N-Succinyl-LL-2,6-diaminoheptanedioate => LL-2,6-Diaminoheptanedioate. Reaction R02734. No gene is listed for this step.
(8) LL-2,6-Diaminoheptanedioate <=> meso-2,6-Diaminoheptanedioate. Reaction R02735 (dapF), as in step 6 of reaction sequence 1.
(9) meso-2,6-Diaminoheptanedioate => L-Lysine. Reaction R00451 (lysA), as in step 7 of reaction sequence 1.

Further reactions:
* meso-2,6-Diaminoheptanedioate => UDP-N-acetylmuramoyl-L-alanyl-gamma-D-glutamyl-meso-2,6-diaminopimelate. ATP + UDP-N-acetylmuramoyl-L-alanyl-D-glutamate + meso-2,6-Diaminoheptanedioate <=> ADP + Orthophosphate + UDP-N-acetylmuramoyl-L-alanyl-gamma-D-glutamyl-meso-2,6-diaminopimelate (R02788, EC 6.3.2.13). Catalysed by UDP-N-acetylmuramoyl-L-alanyl-D-glutamate--2,6-diaminopimelate ligase: MUN86_06420.
* UDP-N-acetylmuramoyl-L-alanyl-gamma-D-glutamyl-meso-2,6-diaminopimelate => UDP-N-acetylmuramoyl-L-alanyl-D-glutamyl-6-carboxy-L-lysyl-D-alanyl-D-alanine. ATP + UDP-N-acetylmuramoyl-L-alanyl-gamma-D-glutamyl-meso-2,6-diaminopimelate + D-Alanyl-D-alanine <=> ADP + Orthophosphate + UDP-N-acetylmuramoyl-L-alanyl-D-glutamyl-6-carboxy-L-lysyl-D-alanyl-D-alanine (R04617, EC 6.3.2.10). Catalysed by Alr-MurF fusion protein: MUN86_01870; UDP-N-acetylmuramoyl-tripeptide--D-alanyl-D-alanine ligase: MUN86_20710.
* L-Homoserine <=> L-Aspartate 4-semialdehyde. L-Homoserine + NAD+ <=> L-Aspartate 4-semialdehyde + NADH + H+ (R01773, EC 1.1.1.3). Catalysed by homoserine dehydrogenase: MUN86_20100; bifunctional aspartokinase / homoserine dehydrogenase 1: thrA.
* L-Homoserine <=> L-Aspartate 4-semialdehyde. L-Homoserine + NADP+ <=> L-Aspartate 4-semialdehyde + NADPH + H+ (R01775, EC 1.1.1.3). Catalysed by homoserine dehydrogenase: MUN86_20100; bifunctional aspartokinase / homoserine dehydrogenase 1: thrA.

Compounds on the reference map, across all species:
Acetyl-CoA; 2-Oxoglutarate; L-Lysine; L-Aspartate; L-Homoserine; 2-Oxoadipate; L-Aspartate 4-semialdehyde; N6-(L-1,3-Dicarboxypropyl)-L-lysine; LL-2,6-Diaminoheptanedioate; meso-2,6-Diaminoheptanedioate; L-2-Aminoadipate; (R)-2-Hydroxybutane-1,2,4-tricarboxylate; 4-Phospho-L-aspartate; L-2-Amino-6-oxoheptanedioate; 2,3,4,5-Tetrahydrodipicolinate; (Z)-But-1-ene-1,2,4-tricarboxylate; L-2-Aminoadipate 6-semialdehyde; N6-Acetyl-LL-2,6-diaminoheptanedioate; N-Succinyl-LL-2,6-diaminoheptanedioate; N-Succinyl-2-L-amino-6-oxoheptanedioate; UDP-N-acetylmuramoyl-L-alanyl-gamma-D-glutamyl-meso-2,6-diaminopimelate; UDP-N-acetylmuramoyl-L-alanyl-D-glutamyl-6-carboxy-L-lysyl-D-alanyl-D-alanine; alpha-Aminoadipoyl-S-acyl enzyme; N-Acetyl-L-2-amino-6-oxopimelate; L-2-Aminoadipate adenylate; Homoisocitrate; L-Pyrrolysine; LysW-gamma-L-alpha-aminoadipate; LysW-gamma-L-alpha-aminoadipyl 6-phosphate; LysW-gamma-L-alpha-aminoadipate 6-semialdehyde; LysW-gamma-L-lysine; (2S,4S)-4-Hydroxy-2,3,4,5-tetrahydrodipicolinate; (2R,3R)-3-Methylornithine; (2R,3R)-3-Methylornithinyl-N6-lysine; (2R,3R)-3-Methylglutamyl-5-semialdehyde-N6-lysine

This pathway is Lysine biosynthesis - Hymenobacter volaticus.
KEGG pathway hvl00300
Class: Metabolism > Amino acid metabolism

Modules complete in this genome:
* Lysine biosynthesis, DAP aminotransferase pathway, aspartate => lysine (M00527)

Related pathways:
* Glycolysis / Gluconeogenesis; Citrate cycle (TCA cycle); Alanine, aspartate and glutamate metabolism; Glycine, serine and threonine metabolism; Lysine degradation; Peptidoglycan biosynthesis; Pyruvate metabolism
